L-threonine biosynthesis in Vagococcus penaei

Class: Amino-acid biosynthesis. Proteins placed by automatic annotation (unreviewed entries).

Sub-pathway: L-threonine from L-aspartate
Step 1 of 5: aspartate kinase (EC 2.7.2.4). Genes: BW732_09150 (A0A1Q2D7I0)
  L-aspartate + ATP = 4-phospho-L-aspartate + ADP [RHEA:23776]
Step 2 of 5: aspartate-semialdehyde dehydrogenase (EC 1.2.1.11). Genes: asd (BW732_04165, A0A1Q2D5E0)
  L-aspartate 4-semialdehyde + phosphate + NADP(+) = 4-phospho-L-aspartate + NADPH + H(+) [RHEA:24284]
Step 3 of 5: homoserine dehydrogenase (EC 1.1.1.3). Genes: BW732_01215 (A0A1Q2D3M8)
  L-homoserine + NADP(+) = L-aspartate 4-semialdehyde + NADPH + H(+) [RHEA:15761]
Step 4 of 5: homoserine kinase (EC 2.7.1.39). Genes: thrB (BW732_01210, A0A1Q2D3T6)
  L-homoserine + ATP = O-phospho-L-homoserine + ADP + H(+) [RHEA:13985]
